Sulfur relay system - Pseudomonas vanderleydeniana
KEGG pathway pvw04122
Organism: Pseudomonas vanderleydeniana (Prokaryotes > Bacteria > other Gammaproteobacteria > Pseudomonas)
Projected from a reference pathway through KEGG orthologs, so not all of it need apply to this organism.
Class: Genetic Information Processing > Folding, sorting and degradation

Interactions and regulation (reference wiring, genes placed by orthology):
Key: -> activation, -| inhibition, => induced expression, =| repressed expression, --- binding, -+- dissociation, ..> indirect effect, -/- lost interaction, ... state change.
HU752_006290 [iscS]/HU752_023000 [iscS]/HU752_024480 [iscS] -> HU752_003555 [TST]/HU752_030825 [TST]
HU752_006290 [iscS]/HU752_023000 [iscS]/HU752_024480 [iscS] -> tusA/HU752_008420 [tusA]
tusA/HU752_008420 [tusA] -> tusD
tusD -> tusC; HU752_022695 [tusE]
HU752_022695 [tusE] -> mnmA (binding/association)
HU752_027405 [moaD] --- HU752_028145 [moeB]
HU752_027405 [moaD] -> moaE
HU752_006290 [iscS]/HU752_023000 [iscS]/HU752_024480 [iscS] -> HU752_028145 [moeB]
tusB -> tusC
HU752_006290 [iscS]/HU752_023000 [iscS]/HU752_024480 [iscS] -> thiI

Genes:
HU752_006290: IscS subfamily cysteine desulfurase [K04487; EC 2.8.1.7]
HU752_023000: aminotransferase class V-fold PLP-dependent enzyme [K04487; EC 2.8.1.7]
HU752_024480: aminotransferase class V-fold PLP-dependent enzyme [K04487; EC 2.8.1.7]
HU752_003555: sulfurtransferase [K01011; EC 2.8.1.1, 2.8.1.2]
HU752_030825: sulfurtransferase [K01011; EC 2.8.1.1, 2.8.1.2]
HU752_008420: sulfurtransferase TusA family protein [K04085; EC 2.8.1.-]
tusA (HU752_023730): sulfurtransferase TusA [K04085; EC 2.8.1.-]
tusB (HU752_022690): sulfurtransferase complex subunit TusB [K07237]
tusC (HU752_022685): sulfurtransferase complex subunit TusC [K07236]
tusD (HU752_022680): sulfurtransferase complex subunit TusD [K07235; EC 2.8.1.-]
HU752_022695: TusE/DsrC/DsvC family sulfur relay protein [K11179; EC 2.8.1.-]
mnmA (HU752_022795): tRNA 2-thiouridine(34) synthase MnmA [K00566; EC 2.8.1.13]
moaE (HU752_027400): molybdopterin synthase catalytic subunit MoaE [K03635; EC 2.8.1.12]
HU752_024435: radical SAM protein [K03639; EC 4.1.99.22]
HU752_027405: MoaD/ThiS family protein [K03636]
HU752_028145: molybdopterin-synthase adenylyltransferase MoeB [K21029; EC 2.7.7.80]
moaC (HU752_027410): cyclic pyranopterin monophosphate synthase MoaC [K03637; EC 4.6.1.17]
moaB (HU752_023885): molybdenum cofactor biosynthesis protein B [K03638; EC 2.7.7.75]
thiI (HU752_002740): tRNA 4-thiouridine(8) synthase ThiI [K03151; EC 2.8.1.4]
thiS (HU752_030770): sulfur carrier protein ThiS [K03154]
